Carbapenem biosynthesis - Microbacterium resistens
KEGG pathway mrn00332
Organism: Microbacterium resistens (Prokaryotes > Bacteria > Actinomycetota > Microbacterium)
Derived from the reference map by orthology, which does not show that the pathway is active here.
Class: Metabolism > Biosynthesis of other secondary metabolites

Carbapenems are broad-spectrum beta-lactam antibiotics, which are often considered as the antibiotics of last resort. A naturally occurring carbapenem, thienamycin, was first discovered in Streptomyces cattleya. This diagram shows how a simple carbapenem, carbapenem-3-carboxylate, is synthesized from malonyl-CoA and pyrroline-5-carboxylate. For structurally complex carbapenems, such as thienamycin, olivanic acid, epi-thienamycin and carbapenems of the OA-6129 group, uncertainty remains about the mechanism and timing for the inversion of the C-5 carbapenam bridgehead, the desaturation of the C-2/C-3 bond and the attachment of the C-2 and C-6 side chains.

Reactions:
  L-Glutamate => L-Glutamyl 5-phosphate. ATP + L-Glutamate <=> ADP + L-Glutamyl 5-phosphate (R00239, EC 2.7.2.11). Catalysed by glutamate 5-kinase: proB (K8F61_02985).
  L-Glutamyl 5-phosphate => L-Glutamate 5-semialdehyde. L-Glutamate 5-semialdehyde + Orthophosphate + NADP+ <=> L-Glutamyl 5-phosphate + NADPH + H+ (R03313, EC 1.2.1.41). Catalysed by glutamate-5-semialdehyde dehydrogenase: K8F61_02990.
